Tyrosine, Tryptophan, and Phenylalanine Metabolism in Glutamicibacter mysorens NBRC 103060
Subsystem of EMBL GEMs Glutamicibacter mysorens NBRC 103060, a genome-scale metabolic model of Glutamicibacter mysorens NBRC 103060. It holds 19 reactions and 23 genes.
The model file names no subsystems; reactions are grouped by the subsystem or pathway that their identifiers have in BiGG, VMH, KEGG or MetaCyc, so a group may be only a fragment of its pathway.

1. 3-deoxy-D-arabino-heptulosonate 7-phosphate synthetase (DDPA), EC 2.5.1.54
   D-Erythrose 4-phosphate + H2O + Phosphoenolpyruvate → 2-Dehydro-3-deoxy-D-arabino-heptonate 7-phosphate + Phosphate  (cytosol)
   Genes: WP_038990356.1

2. 3-dehydroquinate synthase (DHQS), EC 4.2.3.4
   2-Dehydro-3-deoxy-D-arabino-heptonate 7-phosphate → 3-Dehydroquinate + Phosphate  (cytosol)
   Genes: WP_066138477.1

3. 3-dehydroquinate dehydratase, irreversible (DHQTi), EC 4.2.1.10
   3-Dehydroquinate → 3-Dehydroshikimate + H2O  (cytosol)
   Genes: WP_066141028.1

4. Shikimate dehydrogenase (SHK3Dr), EC 1.1.1.282
   3-Dehydroshikimate + H+ + NADPH ⇌ NADP+ + Shikimate  (cytosol)
   Genes: WP_066138481.1 or WP_066141203.1

5. Shikimate kinase (SHKK), EC 2.7.1.71
   ATP + Shikimate → ADP + H+ + Shikimate 5-phosphate  (cytosol)
   Genes: WP_066138479.1

6. 3-phosphoshikimate 1-carboxyvinyltransferase (PSCVT), EC 2.5.1.19
   Phosphoenolpyruvate + Shikimate 5-phosphate ⇌ 5-O-(1-Carboxyvinyl)-3-phosphoshikimate + Phosphate  (cytosol)
   Genes: WP_083515382.1

7. Chorismate synthase (CHORS), EC 4.2.3.5
   5-O-(1-Carboxyvinyl)-3-phosphoshikimate → Chorismate + Phosphate  (cytosol)
   Genes: WP_038991142.1

8. Anthranilate synthase (ANS), EC 4.1.3.27
   Chorismate + L-Glutamine → Anthranilate + L-Glutamate + H+ + Pyruvate  (cytosol)
   Genes: WP_066138856.1

9. Anthranilate phosphoribosyltransferase (ANPRT), EC 2.4.2.18
   Anthranilate + 5-Phospho-alpha-D-ribose 1-diphosphate → Diphosphate + N-(5-Phospho-D-ribosyl)anthranilate  (cytosol)
   Genes: WP_066138343.1

10. Phosphoribosylanthranilate isomerase (irreversible) (PRAIi), EC 5.3.1.24
   N-(5-Phospho-D-ribosyl)anthranilate → 1-(2-Carboxyphenylamino)-1-deoxy-D-ribulose 5-phosphate  (cytosol)
   Genes: WP_038993701.1 or WP_066144729.1

11. Indole-3-glycerol-phosphate synthase (IGPS), EC 4.1.1.48
   1-(2-Carboxyphenylamino)-1-deoxy-D-ribulose 5-phosphate + H+ → C'-(3-Indolyl)-glycerol 3-phosphate + CO2 + H2O  (cytosol)
   Genes: WP_066138847.1

12. Tryptophan synthase (indoleglycerol phosphate) (TRPS1), EC 4.2.1.20
   C'-(3-Indolyl)-glycerol 3-phosphate + L-Serine → Glyceraldehyde 3-phosphate + H2O + L-Tryptophan  (cytosol)
   Genes: WP_066138840.1 and WP_066138844.1

13. Tryptophan synthase (indoleglycerol phosphate) (TRPS3), EC 4.2.1.20
   C'-(3-Indolyl)-glycerol 3-phosphate → Glyceraldehyde 3-phosphate + Indole  (cytosol)
   Genes: WP_066138840.1 and WP_066138844.1

14. Tryptophan synthase (indole) (TRPS2), EC 4.2.1.20
   Indole + L-Serine → H2O + L-Tryptophan  (cytosol)
   Genes: WP_066138840.1 and WP_066138844.1

15. Phenylalanine transaminase (PHETA1), EC 2.6.1.9
   2-Oxoglutarate + L-Phenylalanine ⇌ L-Glutamate + Phenylpyruvate  (cytosol)
   Genes: WP_038992216.1 or WP_066140501.1 or WP_066141732.1 or WP_066142624.1

16. Tyrosine transaminase (TYRTA), EC 2.6.1.1, 2.6.1.5, 2.6.1.57
   2-Oxoglutarate + L-Tyrosine ⇌ 3-(4-Hydroxyphenyl)pyruvate + L-Glutamate  (cytosol)
   Genes: WP_038992216.1 or WP_066140501.1 or WP_066142624.1

17. Chorismate mutase (CHORM), EC 5.4.99.5
   Chorismate → Prephenate  (cytosol)
   Genes: WP_066139230.1 or WP_066144215.1

18. Prephenate dehydrogenase (PPND), EC 1.3.1.12
   NAD+ + Prephenate → 3-(4-Hydroxyphenyl)pyruvate + CO2 + NADH  (cytosol)
   Genes: WP_066137527.1 or WP_066144215.1

19. Prephenate dehydratase (PPNDH), EC 4.2.1.91
   H+ + Prephenate → CO2 + H2O + Phenylpyruvate  (cytosol)
   Genes: WP_038992673.1 or WP_066139230.1 or WP_066144215.1

Genes: WP_066138343.1, WP_066138856.1, WP_066139230.1, WP_066144215.1, WP_038991142.1, WP_038990356.1, WP_066138477.1, WP_066141028.1, WP_066138847.1, WP_038992216.1, WP_066140501.1, WP_066141732.1, WP_066142624.1, WP_066137527.1, WP_038992673.1, WP_038993701.1, WP_066144729.1, WP_083515382.1, WP_066138481.1, WP_066141203.1, WP_066138479.1, WP_066138840.1, WP_066138844.1